L-tyrosine biosynthesis in Sphaerisporangium krabiense

Class: Amino-acid biosynthesis. Proteins placed by automatic annotation (unreviewed entries).

Sub-pathway: (4-hydroxyphenyl)pyruvate from prephenate (NAD(+) route)
Step 1 of 1: prephenate dehydrogenase (EC 1.3.1.12). Genes: BJ981_005132 (A0A7W8Z8J7)
  prephenate + NAD(+) = 3-(4-hydroxyphenyl)pyruvate + CO2 + NADH [RHEA:13869]
